Organism: Fontibacillus phaseoli. Proteins placed by automatic annotation (unreviewed entries).

Member: cytochrome-c oxidase (EC 7.1.1.9). Genes: DFP94_11313 (A0A369B6I4)
  4 Fe(II)-[cytochrome c] + O2 + 8 H(+)(in) = 4 Fe(III)-[cytochrome c] + 2 H2O + 4 H(+)(out) [RHEA:11436]
Member: cytochrome-c oxidase (EC 7.1.1.9). Genes: DFP94_10781 (A0A369BCE1)
  4 Fe(II)-[cytochrome c] + O2 + 8 H(+)(in) = 4 Fe(III)-[cytochrome c] + 2 H2O + 4 H(+)(out) [RHEA:11436]
  2 a quinol + O2 = 2 a quinone + 2 H2O [RHEA:55376]

Pathway: oxidative phosphorylation (energy metabolism) in Fontibacillus phaseoli.
